1,4-dihydroxy-2-naphthoate biosynthesis in Actinomadura spongiicola

Class: Quinol/quinone metabolism. Proteins placed by automatic annotation (unreviewed entries).

Sub-pathway: 1,4-dihydroxy-2-naphthoate from chorismate
Step 2 of 7: 2-succinyl-5-enolpyruvyl-6-hydroxy-3-cyclohexene-1-carboxylic-acid synthase (EC 2.2.1.9). Genes: menD (D0T12_26345, A0A372GB31)
  isochorismate + 2-oxoglutarate + H(+) = 5-enolpyruvoyl-6-hydroxy-2-succinyl-cyclohex-3-ene-1-carboxylate + CO2 [RHEA:25593]
Step 4 of 7: o-succinylbenzoate synthase (EC 4.2.1.113). Genes: menC (D0T12_26350, A0A372GAE7)
  (1R,6R)-6-hydroxy-2-succinyl-cyclohexa-2,4-diene-1-carboxylate = 2-succinylbenzoate + H2O [RHEA:10196]
Step 6 of 7: 1,4-dihydroxy-2-naphthoyl-CoA synthase (EC 4.1.3.36). Genes: menB (D0T12_26355, A0A372GAY2)
  2-succinylbenzoyl-CoA + H(+) = 1,4-dihydroxy-2-naphthoyl-CoA + H2O [RHEA:26562]
